2763659.3 (emmamglass/ProbioticsAndWomensHealth): Lysine biosynthesis
Organism: Fumia xinanensis
13 reactions and 18 genes.
The model file names no subsystems; reactions are grouped by the subsystem or pathway that their identifiers have in BiGG, VMH, KEGG or MetaCyc, so a group may be only a fragment of its pathway.
Gene identifiers with a prefix, such as rch:RUM_10060, appear to be sequence matches in KEGG and can belong to other species.

- 2-Oxoglutarate + L-2-Aminoadipate <-> 2-Oxoadipate + L-Glutamate in the cytosol. 2-Aminoadipic Aminotransferase (EC 2.6.1.39), encoded by rch:RUM_10060 or cbut:ATN24_07945 or mas:Mahau_2250.
- N-Succinyl-L-2,6-diaminopimelate + 2-Oxoglutarate <-> N-Succinyl-L-2-amino-6-oxopimelate + L-Glutamate in the cytosol. N-Succinyl-L-2,6-Diaminoheptanedioate:2-Oxoglutarate Amino-Transferase (EC 2.6.1.17), encoded by rch:RUM_23470.
- N-acetyl-LL-2,6-diaminopimelate + 2-Oxoglutarate <-> L-Glutamate + L-2-Acetamido-6-oxopimelate in the cytosol. Acetyl-L,L-diaminopimelate aminotransferase (EC 2.6.1.-), encoded by bse:Bsel_2046.
- tetrahydrodipicolinate + H2O + Acetyl-CoA <-> L-2-Acetamido-6-oxopimelate + CoA in the cytosol. Acetyl-CoA:L-2,3,4,5-tetrahydrodipicolinate N2-acetyltransferase (EC 2.3.1.89), encoded by bsj:UP17_06915.
- N-acetyl-LL-2,6-diaminopimelate + H2O <-> LL-2,6-Diaminopimelate + Acetate in the cytosol. N6-Acetyl-LL-2,6-diaminoheptanedioate amidohydrolase (EC 3.5.1.47), no gene assigned.
- LL-2,6-Diaminopimelate + 2-Oxoglutarate -> H2O + L-Glutamate + H+ + tetrahydrodipicolinate in the cytosol. Ll-Dap Aminotransferase (EC 2.6.1.83), encoded by cle:Clole_4248.
- NAD + tetrahydrodipicolinate <-> Dihydrodipicolinate + NADH + H+ in the cytosol. (S)-2,3,4,5-tetrahydropyridine-2,6-dicarboxylate:NAD(P)+ oxidoreductase (EC 1.3.1.26), encoded by rch:RUM_20400.
- NADP + tetrahydrodipicolinate <-> NADPH + H+ + Dihydrodipicolinate in the cytosol. (S)-2,3,4,5-tetrahydropyridine-2,6-dicarboxylate:NAD(P)+ oxidoreductase (EC 1.3.1.26), encoded by rch:RUM_20400.
- LL-2,6-Diaminopimelate <-> meso-2,6-Diaminopimelate in the cytosol. DAPE (EC 5.1.1.7), encoded by cia:BEN51_05155.
- meso-2,6-Diaminopimelate + H+ -> L-Lysine + CO2 in the cytosol. DAP-decarboxylase (EC 4.1.1.20), encoded by caer:CSV91_01285 or rbp:B6259_05105.
- ATP + meso-2,6-Diaminopimelate + UDP-N-acetylmuramoyl-L-alanyl-D-glutamate -> UDP-N-acetylmuramoyl-L-alanyl-D-gamma-glutamyl-meso-2-6-diaminopimelate + ADP + Phosphate + H+ in the cytosol. Udp-N-Acetylmuramoyl-L-Alanyl-D-Glutamate:(L)-Meso-2,6-Diaminoheptanedioate Gamma-Ligase (Adp-Forming) (EC 6.3.2.13), encoded by ccel:CCDG5_1318.
- Ala-Ala + UDP-N-acetylmuramoyl-L-alanyl-D-gamma-glutamyl-meso-2-6-diaminopimelate + ATP <-> UDP-N-acetylmuramoyl-L-alanyl-D-glutamyl-6-carboxy-L-lysyl-D-alanyl- D-alanine + ADP + Phosphate + H+ in the cytosol. UDP-N-acetylmuramoyl-L-alanyl-D-glutamyl-meso-2,6-diaminopimeloyl-D-alanyl-D-alanine synthetase (EC 6.3.2.10, 6.3.2.15), encoded by halk:CUU95_12670 or hmo:HM1_1592 or slac:SKTS_14590 or esr:ES1_10990 or dsf:UWK_01734.
- H2O + NADP + meso-2,6-Diaminopimelate <-> L-2-Amino-6-oxopimelate + NADPH + NH3 + H+ in the cytosol. meso-2,6-diaminoheptanedioate:NADP+ oxidoreductase (deaminating) (EC 1.4.1.16), encoded by bfg:BF638R_3505.